A KEGG organism pathway
Organism: Sphingobium fuliginis KK22 (Prokaryotes > Bacteria > Alphaproteobacteria > Sphingobium)
Genes are placed on KEGG's reference pathway by orthology. The organism may not use every step.

[Genes]
* recJ (H5V43_15145): single-stranded-DNA-specific exonuclease RecJ [K07462; EC 3.1.-.-]
* ssb (H5V43_13035): single-stranded DNA-binding protein [K03111]
* H5V43_22840: single-stranded DNA-binding protein [K03111]
* H5V43_23270: single-stranded DNA-binding protein [K03111]
* H5V43_23320: single-stranded DNA-binding protein [K03111]
* recF (H5V43_15245): DNA replication/repair protein RecF [K03629]
* recO (H5V43_04330): DNA repair protein RecO [K03584]
* recR (H5V43_01815): recombination protein RecR [K06187]
* recA (H5V43_15130): recombinase RecA [K03553]
* polA (H5V43_15370): DNA polymerase I [K02335; EC 2.7.7.7]
* ruvA (H5V43_14350): Holliday junction branch migration protein RuvA [K03550]
* ruvB (H5V43_14340): Holliday junction branch migration DNA helicase RuvB [K03551; EC 5.6.2.4]
* ruvC (H5V43_14855): crossover junction endodeoxyribonuclease RuvC [K01159; EC 3.1.21.10]
* recG (H5V43_04695): ATP-dependent DNA helicase RecG [K03655; EC 5.6.2.4]
* dnaE (H5V43_06050): DNA polymerase III subunit alpha [K02337; EC 2.7.7.7]
* H5V43_15320: DNA polymerase III subunit beta [K02338; EC 2.7.7.7]
* H5V43_05265: DNA polymerase III subunit gamma/tau [K02343; EC 2.7.7.7]
* H5V43_13610: DNA polymerase III subunit delta [K02340; EC 2.7.7.7]
* H5V43_05635: AAA family ATPase [K02341; EC 2.7.7.7]
* dnaQ (H5V43_13750): DNA polymerase III subunit epsilon [K02342; EC 2.7.7.7]
* H5V43_01225: DNA polymerase III subunit chi [K02339; EC 2.7.7.7]
* H5V43_01655: primosomal protein N' [K04066; EC 5.6.2.4]

This pathway is Homologous recombination - Sphingobium fuliginis KK22.
KEGG pathway sbar03440
Class: Genetic Information Processing > Replication and repair
